Organism: Cylindrospermopsis curvispora GIHE-G1. Proteins placed by automatic annotation (unreviewed entries).

Member: tRNA (guanine(46)-N(7))-methyltransferase (EC 2.1.1.33). Genes: trmB (IAR63_01810, A0A7H0F1F9)
  guanosine(46) in tRNA + S-adenosyl-L-methionine = N(7)-methylguanosine(46) in tRNA + S-adenosyl-L-homocysteine [RHEA:42708]

Pathway: N(7)-methylguanine-tRNA biosynthesis (trna modification) in Cylindrospermopsis curvispora GIHE-G1.
